A KEGG organism pathway
Organism: Pseudomonas mosselii (Prokaryotes > Bacteria > other Gammaproteobacteria > Pseudomonas)
Derived from the reference map by orthology, which does not show that the pathway is active here.
Only part of this genome's gene assignments is listed here.

[Reactions]
* 3-Methyl-2-oxobutanoic acid => 2-Dehydropantoate. 5,10-Methylenetetrahydrofolate + 3-Methyl-2-oxobutanoic acid + H2O <=> Tetrahydrofolate + 2-Dehydropantoate (R01226, EC 2.1.2.11). Catalysed by 3-methyl-2-oxobutanoate hydroxymethyltransferase: panB (CLJ08_09430).
* D-4'-Phosphopantothenate => (R)-4'-Phosphopantothenoyl-L-cysteine. CTP + D-4'-Phosphopantothenate + L-Cysteine <=> CMP + Diphosphate + (R)-4'-Phosphopantothenoyl-L-cysteine (R04231, EC 6.3.2.5). Catalysed by phosphopantothenoylcysteine decarboxylase / phosphopantothenate---cysteine ligase: coaBC (CLJ08_13520).
* (R)-4'-Phosphopantothenoyl-L-cysteine => Pantetheine 4'-phosphate. (R)-4'-Phosphopantothenoyl-L-cysteine <=> Pantetheine 4'-phosphate + CO2 (R03269, EC 4.1.1.36). Catalysed by phosphopantothenoylcysteine decarboxylase / phosphopantothenate---cysteine ligase: coaBC.
* Acyl-carrier protein => Pantetheine 4'-phosphate + Apo-[acyl-carrier protein]. Acyl-carrier protein + H2O <=> Pantetheine 4'-phosphate + Apo-[acyl-carrier protein] (R01623, EC 3.1.4.14). Catalysed by acyl carrier protein phosphodiesterase: CLJ08_07750.
* Pyruvate => (S)-2-Acetolactate. (S)-2-Acetolactate + CO2 <=> 2 Pyruvate (R00226, EC 2.2.1.6). Catalysed by acetolactate synthase I/III small subunit: CLJ08_09310.
* (R)-2,3-Dihydroxy-3-methylbutanoate => 3-Methyl-2-oxobutanoic acid. (R)-2,3-Dihydroxy-3-methylbutanoate <=> 3-Methyl-2-oxobutanoic acid + H2O (R04441, EC 4.2.1.9). Catalysed by dihydroxy-acid dehydratase: CLJ08_14315.
* 5,6-Dihydrouracil => 3-Ureidopropionate. 5,6-Dihydrouracil + H2O <=> 3-Ureidopropionate (R02269, EC 3.5.2.2). Catalysed by dihydropyrimidinase: hydA (CLJ08_22790).
* 3-Ureidopropionate => beta-Alanine. 3-Ureidopropionate + H2O <=> beta-Alanine + CO2 + Ammonia (R00905, EC 3.5.1.6). Catalysed by beta-ureidopropionase / N-carbamoyl-L-amino-acid hydrolase: CLJ08_23495.

The pathway described above: Pantothenate and CoA biosynthesis - Pseudomonas mosselii
KEGG pathway pmol00770
Class: Metabolism > Metabolism of cofactors and vitamins

[Modules complete in this genome]
* Valine/isoleucine biosynthesis, pyruvate => valine / 2-oxobutanoate => isoleucine (M00019)
* Pyrimidine degradation, uracil => beta-alanine, thymine => 3-aminoisobutanoate (M00046)
* Coenzyme A biosynthesis, pantothenate => CoA (M00120)
